Organism: Corynebacterium matruchotii ATCC 14266. Proteins placed by automatic annotation (unreviewed entries).

Sub-pathway: L-serine from 3-phospho-D-glycerate
Step 1 of 3: phosphoglycerate dehydrogenase (EC 1.1.1.95); 2-oxoglutarate reductase (EC 1.1.1.399). Genes: serA (HMPREF0299_5267, E0DHV8)
  (2R)-3-phosphoglycerate + NAD(+) = 3-phosphooxypyruvate + NADH + H(+) [RHEA:12641]
  (R)-2-hydroxyglutarate + NAD(+) = 2-oxoglutarate + NADH + H(+) [RHEA:49612]
Step 2 of 3: phosphoserine transaminase (EC 2.6.1.52). Genes: HMPREF0299_5672 (E0DJ07)
  O-phospho-L-serine + 2-oxoglutarate = 3-phosphooxypyruvate + L-glutamate [RHEA:14329]
  4-(phosphooxy)-L-threonine + 2-oxoglutarate = (R)-3-hydroxy-2-oxo-4-phosphooxybutanoate + L-glutamate [RHEA:16573]
Step 3 of 3: phosphoserine phosphatase (EC 3.1.3.3). Genes: serB (HMPREF0299_7147, E0DGZ2)
  O-phospho-D-serine + H2O = D-serine + phosphate [RHEA:24873]
  O-phospho-L-serine + H2O = L-serine + phosphate [RHEA:21208]

Pathway: L-serine biosynthesis (amino-acid biosynthesis) in Corynebacterium matruchotii ATCC 14266.
